Galactose metabolism in Psychrobacillus soli

Class: Carbohydrate metabolism. Proteins placed by automatic annotation (unreviewed entries).

Member: UDP-glucose 4-epimerase (EC 5.1.3.2). Genes: galE (FG383_13325, A0A544T5I3), galE (FG383_03160, A0A544TL31)
  UDP-alpha-D-glucose = UDP-alpha-D-galactose [RHEA:22168]
